Pathway: Various types of N-glycan biosynthesis - Opisthorchis viverrini (Southeast Asian liver fluke)
KEGG pathway ovi00513
Organism: Opisthorchis viverrini (Southeast Asian liver fluke) (Eukaryotes > Animals > other Protostomes > Flatworms)
Derived from the reference map by orthology, which does not show that the pathway is active here.
Class: Metabolism > Glycan biosynthesis and metabolism

Reactions:
* (Glc)3 (GlcNAc)2 (Man)9 (PP-Dol)1 + Protein asparagine => Dolichyl diphosphate + (Glc)3 (GlcNAc)2 (Man)9 (Asn)1. Protein asparagine + G00008 <=> Dolichyl diphosphate + G00009 (R05976, EC 2.4.99.18). Catalysed by dolichyl-diphosphooligosaccharide---protein glycosyltransferase: T265_13897, T265_11205; dolichyl-diphosphooligosaccharide---protein glycosyltransferase subunit 1 (ribophorin I): T265_08784; dolichyl-diphosphooligosaccharide---protein glycosyltransferase subunit 2 (ribophorin II): T265_10187; dolichyl-diphosphooligosaccharide---protein glycosyltransferase subunit DDOST/WBP1: T265_09263; dolichyl-diphosphooligosaccharide---protein glycosyltransferase subunit MAGT1/TUSC3: T265_15428; oligosaccharyltransferase complex subunit OSTC: T265_06769.
* (GlcNAc)2 (Man)9 (Asn)1 => (GlcNAc)2 (Man)8 (Asn)1. H2O + G00011 <=> D-Mannose + G10694 (R06722, EC 3.2.1.209). Catalysed by endoplasmic reticulum Man9GlcNAc2 1,2-alpha-mannosidase: T265_03386.
* (GlcNAc)2 (Man)8 (Asn)1 => (GlcNAc)2 (Man)5 (Asn)1. G10694 + 3 H2O <=> G00012 + 3 D-Mannose (R12479, EC 3.2.1.113). Catalysed by mannosyl-oligosaccharide alpha-1,2-mannosidase: T265_04593.
* (GlcNAc)2 (Man)5 (Asn)1 => (GlcNAc)3 (Man)5 (Asn)1. UDP-N-acetyl-D-glucosamine + G00012 <=> UDP + G00013 (R05983, EC 2.4.1.101). Catalysed by alpha-1,3-mannosyl-glycoprotein beta-1,2-N-acetylglucosaminyltransferase: T265_13020, T265_13021.
* (GlcNAc)3 (Man)5 (Asn)1 => (GlcNAc)3 (Man)3 (Asn)1. G00013 + 2 H2O <=> G00014 + 2 alpha-D-Mannose (R05984, EC 3.2.1.114). Catalysed by alpha-mannosidase II: T265_07096.
* (GlcNAc)3 (Man)3 (Asn)1 => (GlcNAc)4 (Man)3 (Asn)1. UDP-N-acetyl-D-glucosamine + G00014 <=> UDP + G00015 (R05985, EC 2.4.1.143). Catalysed by alpha-1,6-mannosyl-glycoprotein beta-1,2-N-acetylglucosaminyltransferase: T265_13839.
* (GlcNAc)4 (Man)3 (Asn)1 => Core fucose. GDP-L-fucose + G00015 <=> GDP + Core fucose (R05988, EC 2.4.1.68). Catalysed by glycoprotein 6-alpha-L-fucosyltransferase: T265_07419.
* Core fucose => (Gal)2 (GlcNAc)4 (LFuc)1 (Man)3 (Asn)1. 2 UDP-D-galactose + Core fucose <=> 2 UDP + G00017 (R05989, EC 2.4.1.38). Catalysed by beta-1,4-galactosyltransferase 2: T265_05578, T265_09073.
* (GlcNAc)3 (Man)3 (Asn)1 => (GlcNAc)3 (LFuc)1 (Man)3 (Asn)1. GDP-L-fucose + G00014 <=> GDP + G10770 (R09319, EC 2.4.1.68). Catalysed by glycoprotein 6-alpha-L-fucosyltransferase: T265_07419.
* UDP-N-acetyl-D-glucosamine + N-Acetyl-D-glucosaminyldiphosphodolichol <=> UDP + N,N'-Chitobiosyldiphosphodolichol (R05970, EC 2.4.1.141). Catalysed by beta-1,4-N-acetylglucosaminyltransferase: T265_05095; beta-1,4-N-acetylglucosaminyltransferase: T265_03583.
* GDP-D-mannose + N,N'-Chitobiosyldiphosphodolichol <=> GDP + G00003 (R05972, EC 2.4.1.142). Catalysed by beta-1,4-mannosyltransferase: T265_13012.
* GDP-D-mannose + G00003 <=> GDP + G00004 (R05973, EC 2.4.1.132). Catalysed by alpha-1,3/alpha-1,6-mannosyltransferase: T265_04788.
* G00005 + GDP-D-mannose <=> G10526 + GDP (R06127, EC 2.4.1.131). Catalysed by alpha-1,2-mannosyltransferase: T265_14071.
* G10526 + GDP-D-mannose <=> G00006 + GDP (R06128, EC 2.4.1.131). Catalysed by alpha-1,2-mannosyltransferase: T265_14071.
* GDP-D-mannose + G00004 <=> GDP + G00005 (R06238, EC 2.4.1.257). Catalysed by alpha-1,3/alpha-1,6-mannosyltransferase: T265_04788.
* Dolichyl phosphate D-mannose + G00006 <=> Dolichyl phosphate + G10595 (R06258, EC 2.4.1.258). Catalysed by alpha-1,3-mannosyltransferase: T265_08463.
* Dolichyl phosphate D-mannose + G10596 <=> Dolichyl phosphate + G10597 (R06260, EC 2.4.1.260). Catalysed by alpha-1,6-mannosyltransferase: T265_07001.
* Dolichyl phosphate D-mannose + G10597 <=> Dolichyl phosphate + G00007 (R06261, EC 2.4.1.261). Catalysed by alpha-1,2-mannosyltransferase: T265_11152.

Interactions and regulation (reference wiring, genes placed by orthology):
* Key: -> activation, -| inhibition, => induced expression, =| repressed expression, --- binding, -+- dissociation, ..> indirect effect, -/- lost interaction, ... state change.
* T265_03386 [MAN1B] is linked to T265_04593 [MAN1A_C] (relation type not given)
* T265_04593 [MAN1A_C] is linked to T265_13020 [MGAT1]/T265_13021 [MGAT1] (relation type not given)
* T265_13020 [MGAT1]/T265_13021 [MGAT1] is linked to T265_07096 [MAN2] (relation type not given)
* T265_07096 [MAN2] is linked to T265_13839 [MGAT2] (relation type not given)

Other genes on the map:
* T265_14886: hypothetical protein [K12373; EC 3.2.1.52]
* T265_05296: hypothetical protein [K12373; EC 3.2.1.52]

Compounds on the reference map, across all species:
(GlcNAc)2 (Man)9 (Asn)1; (GlcNAc)2 (Man)5 (Asn)1; (GlcNAc)3 (Man)5 (Asn)1; (GlcNAc)3 (Man)3 (Asn)1; (GlcNAc)4 (Man)3 (Asn)1; Core fucose; (Gal)2 (GlcNAc)4 (LFuc)1 (Man)3 (Asn)1; (GlcNAc)4 (Man)3 (Xyl)1 (Asn)1; (GlcNAc)2 (Man)9 (Asn)1; (GlcNAc)3 (LFuc)2 (Man)3; (GlcNAc)2 (LFuc)1 (Man)3 (Xyl)1 (Asn)1; (GlcNAc)2 (Man)8 (Asn)1; (Gal)2 (GlcNAc)4 (LFuc)1 (Man)3 (Neu5Ac)2 (Asn)1; (GlcNAc)3 (LFuc)1 (Man)3 (Asn)1; (GlcNAc)2 (Man)10 (Asn)1; (GlcNAc)2 (LFuc)2 (Man)3 (Asn)1; (GalNAc)2 (GlcNAc)4 (LFuc)1 (Man)3 (Asn)1; (GlcNAc)2 (Man)13 (Asn)1; (GalNAc)2 (GlcNAc)4 (LFuc)1 (Man)3 (S)2 (Asn)1; (Gal)2 (GlcNAc)4 (LFuc)3 (Man)3 (Xyl)1 (Asn)1; (GlcNAc)2 (Man)15 (Asn)1; (GlcNAc)2 (Man)15 (Asn)1; (GlcNAc)2 (Man)19 (Asn)1; (GlcNAc)2 (Man)23 (Asn)1; (GlcNAc)2 (Man)24 (P)1 (Asn)1; (GlcNAc)2 (Man)31 (P)1 (Asn)1; (Gal)2 (GlcNAc)4 (LFuc)1 (Man)3 (Xyl)1 (Asn)1; (GlcNAc)4 (LFuc)1 (Man)3 (Xyl)1 (Asn)1; (Gal)1 (GlcNAc)3 (LFuc)1 (Man)3 (Asn)1; (Gal)1 (GlcNAc)2 (LFuc)1 (Man)3 (Asn)1; (Gal)1 (GlcNAc)2 (LFuc)2 (Man)3 (Asn)1

Related pathways:
* N-Glycan biosynthesis
